Glyma.13G169900 targets
Glycine max, PlantRegMap

Method: promoter motif matches that lie in conserved elements or pass the FunTFBS conservation filter

Targets with a functional binding site (FunTFBS) (23):
Glyma.01G075700, Glyma.01G140000, Glyma.01G193900, Glyma.01G218800, Glyma.02G136000, Glyma.02G233400, Glyma.03G034000, Glyma.04G081100, Glyma.05G155300, Glyma.07G045700, Glyma.07G174400, Glyma.08G151100, Glyma.11G011500, Glyma.12G023200, Glyma.13G185600, Glyma.13G265800, Glyma.14G010000, Glyma.16G005800, Glyma.17G102400, Glyma.17G106400, Glyma.18G247300, Glyma.19G072900, Glyma.19G121300

Targets with a motif in a conserved element (61):
Glyma.01G018000, Glyma.01G213900, Glyma.02G056200, Glyma.03G052900, Glyma.03G264100, Glyma.04G140500, Glyma.04G214000, Glyma.05G046000, Glyma.05G233700, Glyma.05G242900, Glyma.06G056800, Glyma.07G023400, Glyma.07G083600, Glyma.07G111800, Glyma.07G159400, Glyma.07G181100, Glyma.08G006700, Glyma.08G050300, Glyma.08G061000, Glyma.08G069700, Glyma.08G071500, Glyma.08G153900, Glyma.08G210700, Glyma.08G367900, Glyma.09G074800,
Glyma.09G142300, Glyma.09G182900, Glyma.09G205000, Glyma.09G229500, Glyma.09G245700, Glyma.10G175600, Glyma.10G286000, Glyma.11G045100, Glyma.11G068800, Glyma.11G120200, Glyma.11G235100, Glyma.11G238400, Glyma.12G004600, Glyma.12G006800, Glyma.12G161600, Glyma.13G112200, Glyma.13G290600, Glyma.14G060500, Glyma.14G096300, Glyma.14G170400, Glyma.15G241200, Glyma.17G047500, Glyma.17G116800, Glyma.17G117800, Glyma.17G157600,
Glyma.17G163300, Glyma.17G163400, Glyma.18G075600, Glyma.18G151900, Glyma.18G284400, Glyma.19G063900, Glyma.19G191200, Glyma.19G263100, Glyma.20G214900, Glyma.U013900, Glyma.U028400
